AMP biosynthesis via salvage pathway in Hymenobacter psychrophilus

Class: Purine metabolism. Proteins placed by automatic annotation (unreviewed entries).

Sub-pathway: AMP from ADP
Step 1 of 1: adenylate kinase (EC 2.7.4.3). Genes: adk (SAMN04488069_105305, A0A1H3H7I2)
  AMP + ATP = 2 ADP [RHEA:12973]
